MyD88 cascade initiated on plasma membrane

Organism: Dictyostelium discoideum
Source: Reactome R-DDI-975871; GO: MyD88-dependent toll-like receptor signaling pathway (GO:0002755)

Inferred computationally, by protein orthology, from the curated human pathway; names of forms and residue numbers follow that pathway's proteins.

Part of: Toll Like Receptor 10 (TLR10) Cascade; Toll Like Receptor 5 (TLR5) Cascade
Child pathways:
- IRAK2 mediated activation of TAK1 complex
- TAK1-dependent IKK and NF-kappa-B activation
- MAP kinase activation

References, PMID: 16239509, 15728506, 10435584, 9430229

Genes (sub-pathways included) (52): DDB_G0267744, DDB_G0267754, DDB_G0268444, DDB_G0271350, DDB_G0272098, DDB_G0272340, DDB_G0272348, DDB_G0272454, DDB_G0272602, DDB_G0272829, DDB_G0273199, DDB_G0273433, DDB_G0273435, DDB_G0274183, DDB_G0277243, DDB_G0277449, DDB_G0278133, DDB_G0278183, DDB_G0278635, DDB_G0279513, DDB_G0279745, DDB_G0280557, DDB_G0280643, DDB_G0280855, DDB_G0285149, DDB_G0285449, DDB_G0286465, DDB_G0288619, DDB_G0290883, DDB_G0290931, DDB_G0290965, DDB_G0290971, DDB_G0291023, DDB_G0292880, DDB_G0293202, dlrA, erkA, glkA, nek4, pho2a, pppA, psrA, ubqB, ubqD, ubqF, ubqG, ubqH, ubqI, ubqJ, ubqO, usp14, zfaA